Organism: Quercus lobata
Source: MapMan bin assignment (PLAZA 5.0)

Genes assigned to this bin (2):
- MGP3 (male gametophyte defective 3)
- QL02p094089

MapMan bin: RNA biosynthesis > organelle machinery > RNA polymerase activities > nuclear-encoded organellar RNA polymerase (NEP)
Identifier: 15.6.1.1
Parent bin: RNA biosynthesis > organelle machinery > RNA polymerase activities
